Phytohormone action > ethylene > perception and signal transduction > EIN2-stabilizing factor (MHZ3)
Sorghum bicolor, MapMan bin assignment (PLAZA 5.0)

Identifier: 11.5.2.7
Parent bin: Phytohormone action > ethylene > perception and signal transduction

Genes assigned to this bin (1):
- LOC8069023 (uncharacterized membrane protein At1g75140)
